Organism: Linum usitatissimum
Source: PlantRegMap
Method: promoter motif matches that lie in conserved elements or pass the FunTFBS conservation filter

Targets with a functional binding site (FunTFBS) (6):
Lus10003942.g, Lus10010888.g, Lus10013002.g, Lus10021515.g, Lus10024165.g, Lus10026299.g

Regulon: Lus10043200.g targets
